Organism: Calothrix parasitica NIES-267. Proteins placed by automatic annotation (unreviewed entries).

Member: pyruvate, water dikinase (EC 2.7.9.2). Genes: NIES267_12230 (A0A1Z4LKL0), NIES267_48850 (A0A1Z4LVV3)
  pyruvate + ATP + H2O = phosphoenolpyruvate + AMP + phosphate + 2 H(+) [RHEA:11364]
Member: glucose-6-phosphate isomerase (EC 5.3.1.9). Genes: pgi (NIES267_44400, A0A1Z4LUL9)
  alpha-D-glucose 6-phosphate = beta-D-fructose 6-phosphate [RHEA:11816]
Member: triose-phosphate isomerase (EC 5.3.1.1). Genes: tpiA (NIES267_31750, A0A1Z4LR72)
  D-glyceraldehyde 3-phosphate = dihydroxyacetone phosphate [RHEA:18585]

Pathway: gluconeogenesis (carbohydrate biosynthesis) in Calothrix parasitica NIES-267.
